coniferin metabolism

Organism: Fragaria vesca subsp. Vesca
Source: Fvesca_vescaCyc enzyme list, placed on PMN pathways by enzyme name (computationally predicted pathway/genome database)

Reactions in order:
1. UDP-α-D-glucose + coniferyl alcohol => H+ + coniferin + UDP (EC 2.4.1.111; 2.4.1.111-RXN)
   enzyme: coniferyl alcohol glucosyltransferase, encoded by FvH4_7g07510, FvH4_5g23770, FvH4_5g23800, FvH4_2g05601
   follows step 2
2. H2O + coniferin => coniferyl alcohol + D-glucopyranose (EC 3.2.1.126; CONIFERIN-BETA-GLUCOSIDASE-RXN)
   no enzyme is linked to this step in the database

Genes (4): FvH4_7g07510, FvH4_5g23770, FvH4_5g23800, FvH4_2g05601

Identifier: PWY-116
Pathway class: Lignin Biosynthesis; Phenylpropanoid Derivative Degradation
Evidence in the reference record: experimental
References: PMID 11042211, 10973093, 5593877, 4731963, 11430981, 15907484, 11960740, 14503002, 10430877, 14709025, 15986215, 7765617, 7724669, 10412914, 27355, 10853, 6210530, 15144378

Summary (from the reference record of this pathway):
General background: Glucosyltransferases as one subclass of glycosyltransferases are involved in the glucosylation of a broad variety of secondary plant metabolites, amongst them monolignols involved in the metabolic sequence of lignin biosynthesis. Modifying enzymes such as the multigene family of glucosyltransferases contribute to the plasticity of metabolism where corresponding products are either involved in a particular biosynthetic route or may act as gateways into different metabolic pathways [PMID 11042211] [PMID 10973093]. The presence and significance to lignification of glucosylated cinnamyl alcohols in the cambium of woody plants were emphasized several decades ago by Freudenberg [PMID 5593877]. Although glucosyltransferases in general may cover a broad substrate spectrum it has been demonstrated that certain glucosyltransferases exhibit a rather strict specificity towards their substrates [PMID 4731963] [PMID 11430981] [PMID 15907484]. Extensive research has revised the view about how the metabolic sequence for lignin formation proceeds in plants. It appears that the interconversion of lignin precursors may occur at varied points along the lignification pathway, along a preferred metabolic route, but most probably not at the phenylpropanoid acid stage [PMID 11960740] [PMID 14503002]. Furthermore, the ratio of guaiacyl to syringyl units can be modified at the level of CoA esters, cinnamyl aldehydes [PMID 10430877], cinnamyl alcohols [PMID 14709025] and monolignol glucosides. However, it is still a matter of debate whether and to what extent monomeric alcohol and aldehyde glucosides are involved in the in vivo lignin biosynthesis [PMID 11430981] [PMID 15986215] and more research is needed to address this issue. The CAGT activity obtained from seasonal harvests of cambium and developing xylem appeared synchronously with resumption of cambial cell-division activity and is, as its product coniferin, completely undetectable in dormant tissues. This link between cambial and enzymatic activity still remains to be demonstrated for the enzymatic counterpart of this pathway, the coniferin specific β-glucosidase [PMID 7765617] [PMID 7724669] [PMID 10412914] which liberates the aglycones and makes them available for the final assembly of lignin. The turnover of coniferin in pine seedlings has been measured with a half life in the order of 60 to 120 hr, but a quantitative correlation between coniferin turnover and lignification could not be established [PMID 27355]. Coniferin accumulation appears to be under hormonal control. The metabolization of exogenous coniferin in dependence on hormone supplements has been demonstrated in cell cultures of Pinus strobus cambium. A combination of auxin-cytokinin in the media quickly abolished exogenous applied coniferin whereas the control experiment (auxin and cytokinin alone) had no such effect. It was discussed that a defined ratio of auxin to cytokinin promotes coniferin hydrolysis as demonstrated in various plant tissues and that the varying ratio of this plant hormones throughout the cambial region may be the regulative principle for the observed spatial and temporal phenomenon of accumulation or disappearance of coniferin. Proof for the significance of exogenous and endogenous signals on the biosynthesis of phenylpropanoids and their derivatives is also the recently published accumulation of coniferin and syringin upon light induction in roots of Arabidopsis thaliana [PMID 15144378]. The reported coniferin accumulation is the result of a high-irradiance response (HIR) demonstrating the involvement of primary photoreceptors such as phytochrome and cryptochrome. About the pathway: The most prominent monolignol glucoside accumulating in a variety of plants is the 4-O-β-D-glucopyranoside of trans-coniferyl alcohol, i.e. coniferin. The enzyme catalyzing the formation of coniferin has been purified from different plant sources [PMID 10853] and appears to be most active in developing xylem of gymnosperms [PMID 6210530] [PMID 11430981]. The UDPG:coniferyl alcohol glucosyltransferase (CAGT) also glucosylates sinapyl alcohol with high efficiency in pine cambium and cell cultures of Forsythia and Rosa spec. [PMID 10853]. In addition, coniferyl and sinapyl aldehydes have been converted with comparable catalytic efficiency [PMID 6210530] [PMID 11430981] [PMID 10853] (monolignol glucosides biosynthesis). The coniferin specific β-glucosidase (and isomers thereof) was isolated from the differentiating xylem of pines and characterized with regard to biochemical and molecular features [PMID 7765617] [PMID 7724669] [PMID 10412914]. The β-glucosidase specifically acts on coniferin and syringin and has been shown to be exclusively localized to the differentiating xylem [PMID 7724669] supporting a potential role of the enzyme in the lignification process. The in vitro finding that coniferylaldehyde glucoside can be enzymatically derive from coniferin and that the aldehyde glucoside can be deglucosylated to yield coniferylaldehyde suggest an alternative pathway for coniferin to enter the monolignol biosynthetic route [PMID 15986215].
